# Protein homeostasis > ubiquitin-proteasome system > 26S proteasome > regulation > regulatory protein (PTRE1)

Organism: Ceratophyllum demersum
Source: MapMan bin assignment (PLAZA 5.0)

Genes assigned to this bin (1):
- CDE02G2360

Identifier: 19.2.5.3.1
Parent bin: Protein homeostasis > ubiquitin-proteasome system > 26S proteasome > regulation
